L-serine biosynthesis in Phytophthora megakarya

Class: Amino-acid biosynthesis. Proteins placed by automatic annotation (unreviewed entries).

Sub-pathway: L-serine from 3-phospho-D-glycerate
Step 1 of 3: phosphoglycerate dehydrogenase (EC 1.1.1.95). Genes: PHMEG_0001767 (A0A225X2A0)
  (2R)-3-phosphoglycerate + NAD(+) = 3-phosphooxypyruvate + NADH + H(+) [RHEA:12641]
Step 1 of 3: phosphoglycerate dehydrogenase (EC 1.1.1.95); 2-oxoglutarate reductase (EC 1.1.1.399). Genes: PHMEG_0008157 (A0A225WL52)
  (2R)-3-phosphoglycerate + NAD(+) = 3-phosphooxypyruvate + NADH + H(+) [RHEA:12641]
  (R)-2-hydroxyglutarate + NAD(+) = 2-oxoglutarate + NADH + H(+) [RHEA:49612]
